MapMan bin: DNA damage response > mismatch repair (MMR) > MSH2-x mismatch repair heterodimer components > component MSH6
Species: Glycine max
Database: MapMan bin assignment (PLAZA 5.0)
Identifier: 14.7.1.3
Parent bin: DNA damage response > mismatch repair (MMR) > MSH2-x mismatch repair heterodimer components

Genes assigned to this bin (2):
- Glyma.03G219033
- LOC100811104 (DNA mismatch repair protein MSH6)
